L-methionine biosynthesis via salvage pathway in Virgibacillus salinus

Class: Amino-acid biosynthesis. Proteins placed by automatic annotation (unreviewed entries).

Sub-pathway: S-methyl-5-thio-alpha-D-ribose 1-phosphate from S-methyl-5'-thioadenosine (hydrolase route)
Step 1 of 2: adenosylhomocysteine nucleosidase (EC 3.2.2.9); methylthioadenosine nucleosidase (EC 3.2.2.16). Genes: mtnN (SAMN05216231_1630, A0A1H1B715)
  S-methyl-5'-thioadenosine + H2O = 5-(methylsulfanyl)-D-ribose + adenine [RHEA:13617]
  S-adenosyl-L-homocysteine + H2O = S-(5-deoxy-D-ribos-5-yl)-L-homocysteine + adenine [RHEA:17805]
  5'-deoxyadenosine + H2O = 5-deoxy-D-ribose + adenine [RHEA:29859]
